Organism: Punica granatum
Source: MapMan bin assignment (PLAZA 5.0)

Genes assigned to this bin (2):
- PGR031G3096
- PGR083G1624

MapMan bin: Cellular respiration > oxidative phosphorylation > NADH dehydrogenase complex > non-core modules > carbonic anhydrase component (gamma-CA)
Identifier: 2.4.1.4.10
Parent bin: Cellular respiration > oxidative phosphorylation > NADH dehydrogenase complex > non-core modules
